Organism: Coccomyxa subellipsoidea C-169
Source: CsubellipsoideaCyc 1.0 (computationally predicted pathway/genome database)

Steps:
1. a 5,10-methylenetetrahydrofolate + 3-methyl-2-oxobutanoate + H2O => 2-dehydropantoate + a tetrahydrofolate (EC 2.1.2.11)
   enzyme: 3-methyl-2-oxobutanoate hydroxymethyltransferase, encoded by 29548; evidence: computational
2. H+ + 2-dehydropantoate + NADPH => (R)-pantoate + NADP+ (EC 1.1.1.169)
   no enzyme is linked to this step in the database
3. β-alanine + (R)-pantoate + ATP => H+ + (R)-pantothenate + diphosphate + AMP (EC 6.3.2.1)
   enzyme: pantothenate synthetase, encoded by 12975; evidence: computational
4. (R)-pantothenate + ATP => H+ + (R)-4'-phosphopantothenate + ADP (EC 2.7.1.33)
   enzyme: pantothenate kinase, encoded by 52729, 17576; evidence: computational

Genes (4): 29548, 12975, 52729, 17576

This is the pathway phosphopantothenate biosynthesis I

Identifier: PANTO-PWY
Synonyms: vitamin B5 biosynthesis
Pathway class: Phosphopantothenate Biosynthesis
Linked pathways: 3-methyl-2-oxobutanoate -> L-valine biosynthesis; L-valine -> L-valine biosynthesis; (R)-4'-phosphopantothenate -> coenzyme A biosynthesis I; β-alanine -> β Alanine Biosynthesis
Evidence: computational

Summary:
Supporting evidence for this pathway in Coccomyxa subellipsoidea C-169: This pathway is on the list of Common Viridiplantae Pathways, which includes pathways that are thought to be present in all or most Viridiplantae species including algae. 

Summary from MetaCyc:

General Background

(R)-4'-phosphopantothenate is the universal precursor for the synthesis of the 4'-phosphopantetheine moiety of coenzyme A and acyl carrier protein. Only plants and microorganisms (including some eukaryotic microbes, such as Saccharomyces cerevisiae) can synthesize pantothenate de novo - animals require a dietary supplement. The enzymes of this pathway are therefore considered to be antimicrobial drug targets.

About This Pathway

The starting compound for pantothenate biosynthesis, 3-methyl-2-oxobutanoate, is derived from the L-valine biosynthesis pathway. The first committed step in the pathway is the transfer of a methyl group to 2-keto-isovalerate by 3-methyl-2-oxobutanoate hydroxymethyltransferase. The product of this reaction, 2-dehydropantoate, is subsequently reduced by 2-dehydropantoate 2-reductase to (R)-pantoate. The final step is the ATP hydrolysis-dependent condensation of L-pantoate with β-alanine to form (R)-pantothenate, which is catalyzed by pantothenate synthetase.

The enzymes of this pathway are not essential for viability of Escherichia coli grown on media supplemented with pantothenate, due to the presence of a transporter for pantothenate, PanF [PMID 2193919].

This pathway in Yeast

Three out of the four reactions involved in the conversion of 3-methyl-2-oxobutanoate to the common intermediate towards coenzyme A biosynthesis, i.e. (R)-4'-phosphopantothenate have been associated with enzymes in Saccharomyces cerevisiae. The second reaction in the pathway catalyzed by the 2-dehydropantoate 2-reductase in bacteria is still elusive for yeast and remains to be resolved. Utilizing genetic and biochemical approaches the functions of 3-methyl-2-oxobutanoate hydroxymethyltransferase [PMID 11154694, 16232925, 19266201], pantoate β-alanine ligase [PMID 11154694, 19266201] and pantothenate kinase [PMID 19266201] have been elucidated and emphasizes the general notion that the pathway sequences of (R)-4'-phosphopantothenate and coenzyme A biosynthesis are almost identical among the various kingdoms. 

This Pathway in Plants

Feeding studies in Pisum sativum leaf discs support the existence of a similar biosynthesis pathway of pantothenate via pantoate: when fed with [14C]valine, the radiolabel was incorporated into α-oxoisovalerate, oxopantoate and pantoate. A number of enzymes involved in pantothenate biosynthesis have been characterized from different plants, including the enzyme catalyzing the last step of the pathway: pantothenate synthetase. This enzyme catalyzes the formation of pantothenate from pantoate and β-alanine. The origin of plant β-alanine is uncertain but appears to be different from that of bacteria which synthesize it from L-aspartate. Instead plants seem to produce β-alanine from a variety of other sources, like polyamines, uracil and propionate (see β-alanine biosynthesis II).
